Protein modification > glycosylation > N-linked glycosylation > DPMS dolichol-phosphate-mannose synthase complex > membrane-anchor component DPMS2
Cucumis sativus, MapMan bin assignment (MapMan store resource 536)

Identifier: 18.1.1.2.2
Parent bin: Protein modification > glycosylation > N-linked glycosylation > DPMS dolichol-phosphate-mannose synthase complex

Genes assigned to this bin (1):
- csav3_3g001440
